Selenocysteinyl-tRNA(Sec) biosynthesis in Hyphomonas polymorpha PS728

Class: Aminoacyl-tRNA biosynthesis. Proteins placed by automatic annotation (unreviewed entries).

Sub-pathway: L-seryl-tRNA(Sec) from L-serine and tRNA(Sec)
Step 1 of 1: serine--tRNA ligase (EC 6.1.1.11). Genes: serS (HPO_06553, A0A062VLZ6)
  tRNA(Sec) + L-serine + ATP = L-seryl-tRNA(Sec) + AMP + diphosphate + H(+) [RHEA:42580]
  tRNA(Ser) + L-serine + ATP = L-seryl-tRNA(Ser) + AMP + diphosphate + H(+) [RHEA:12292]
